N-acetylmuramate degradation in Photobacterium carnosum

Class: Amino-sugar metabolism. Proteins placed by automatic annotation (unreviewed entries).

Member: N-acetylmuramic acid 6-phosphate etherase (EC 4.2.1.126). Genes: murQ (CIK00_10725, A0A2N4USD4)
  N-acetyl-D-muramate 6-phosphate + H2O = N-acetyl-D-glucosamine 6-phosphate + (R)-lactate [RHEA:26410]
